Iron-sulfur cluster biosynthesis in Caenimonas sedimenti

Class: Cofactor biosynthesis. Proteins placed by automatic annotation (unreviewed entries).

Member: cysteine desulfurase (EC 2.8.1.7). Genes: iscS (FN976_25500, A0A562ZHF2)
  (sulfur carrier)-H + L-cysteine = (sulfur carrier)-SH + L-alanine [RHEA:43892]
